Pyruvate fermentation in Caldisalinibacter kiritimatiensis

Class: Fermentation. Proteins placed by automatic annotation (unreviewed entries).

Sub-pathway: formate from pyruvate
Step 1 of 1: formate C-acetyltransferase (EC 2.3.1.54). Genes: L21TH_0772 (R1AWY5)
  formate + acetyl-CoA = pyruvate + CoA [RHEA:11844]
